Organism: Thermocrinis minervae. Proteins placed by automatic annotation (unreviewed entries).

Sub-pathway: FAD from FMN
Step 1 of 1: FAD synthase (EC 2.7.7.2); riboflavin kinase (EC 2.7.1.26). Genes: SAMN05444391_1039 (A0A1M6SIC9)
  FMN + ATP + H(+) = FAD + diphosphate [RHEA:17237]
  riboflavin + ATP = FMN + ADP + H(+) [RHEA:14357]

Pathway: FAD biosynthesis (cofactor biosynthesis) in Thermocrinis minervae.
